A KEGG organism pathway
Organism: Pyrobaculum neutrophilum (Prokaryotes > Archaea > Thermoproteota > Pyrobaculum)
Derived from the reference map by orthology, which does not show that the pathway is active here.

Reaction sequence 1 (genes listed for only part of it):
1) L-Aspartate => Iminoaspartate. Reaction R00481 or R07410 or R07407. No gene is listed for this step.
2) Iminoaspartate => Quinolinate. Quinolinate + 2 H2O + Orthophosphate <=> Iminoaspartate + Glycerone phosphate (R04292, EC 2.5.1.72). Catalysed by quinolinate synthase: Tneu_0531.
3) Quinolinate => Nicotinate D-ribonucleotide. Nicotinate D-ribonucleotide + Diphosphate + CO2 <=> Quinolinate + 5-Phospho-alpha-D-ribose 1-diphosphate (R03348, EC 2.4.2.19). Catalysed by nicotinate-nucleotide pyrophosphorylase (carboxylating): Tneu_0532.
4) Nicotinate D-ribonucleotide <=> Deamino-NAD+. ATP + Nicotinate D-ribonucleotide <=> Diphosphate + Deamino-NAD+ (R03005, EC 2.7.7.1). Catalysed by nicotinamide-nucleotide adenylyltransferase: Tneu_0591, Tneu_1430.
5) Deamino-NAD+ => NAD+. ATP + Deamino-NAD+ + Ammonia <=> AMP + Diphosphate + NAD+ (R00189, EC 6.3.1.5). Catalysed by NAD+ synthase: Tneu_0248, Tneu_0526.

Further reactions:
* Nicotinate D-ribonucleotide <=> Nicotinate. Nicotinate D-ribonucleotide + Diphosphate + ADP + Orthophosphate <=> Nicotinate + 5-Phospho-alpha-D-ribose 1-diphosphate + ATP + H2O + H+ (R01724, EC 6.3.4.21). Catalysed by nicotinate phosphoribosyltransferase: Tneu_1738.
* Nicotinate D-ribonucleotide => Nicotinate D-ribonucleoside. Nicotinate D-ribonucleotide + H2O <=> Nicotinate D-ribonucleoside + Orthophosphate (R03346, EC 3.1.3.5). Catalysed by 5'/3'-nucleotidase: Tneu_0881, Tneu_1816.
* Nicotinamide D-ribonucleotide <=> NAD+. ATP + Nicotinamide D-ribonucleotide <=> Diphosphate + NAD+ (R00137, EC 2.7.7.1). Catalysed by nicotinamide-nucleotide adenylyltransferase: Tneu_0591, Tneu_1430.
* NAD+ => NADP+. ATP + NAD+ <=> ADP + NADP+ (R00104, EC 2.7.1.23). Catalysed by NAD+ kinase: Tneu_1077, Tneu_1928.
* NAD+ => Nicotinamide. NAD+ + Histone N6-acetyl-L-lysine + H2O <=> Nicotinamide + Histone-L-lysine + O-Acetyl-ADP-ribose + H+ (R10633, EC 2.3.1.286). Catalysed by NAD-dependent protein deacetylase/lipoamidase: Tneu_0872, Tneu_1764.
* NAD+ => Nicotinamide. NAD+ + Protein N6-acetyl-L-lysine + H2O <=> Nicotinamide + Protein lysine + O-Acetyl-ADP-ribose + H+ (R10634, EC 2.3.1.286). Catalysed by NAD-dependent protein deacetylase/lipoamidase: Tneu_0872, Tneu_1764.
* Nicotinamide D-ribonucleotide => Nicotinamide-beta-riboside. Nicotinamide D-ribonucleotide + H2O <=> Nicotinamide-beta-riboside + Orthophosphate (R02323, EC 3.1.3.5). Catalysed by 5'/3'-nucleotidase: Tneu_0881, Tneu_1816.

This pathway is Nicotinate and nicotinamide metabolism - Pyrobaculum neutrophilum.
KEGG pathway tne00760
Class: Metabolism > Metabolism of cofactors and vitamins
